Target: Pira12
Organism: Mus musculus (translated from human by orthology)
Evidence: text mining, prediction, high-throughput screens or automatic expansion of pathway diagrams; not curated as such by hand
Identifier: E9Q1Z6

Text-mined or predicted regulation:
1. Transcription factors without a cited paper, each regulates transcription of Pira12: Ctcf, Egr1, Fos [PAZAR, DoRothEA confidence D]; Spi1 [ARACNe-GTEx, JASPAR, PAZAR, DoRothEA confidence B]; Tead2 [ReMap, DoRothEA confidence D]